AGORA2 Streptococcus thoraltensis DSM 12221: Propanoate metabolism
Organism: Streptococcus thoraltensis DSM 12221
8 reactions and 8 genes.

1. 2-Hydroxybutyrate:NAD+ Oxidoreductase (2HBO), EC 1.1.1.27
   2-Hydroxybutyrate + NAD+ ⇌ 2-Oxobutanoate + H+ + NADH  (cytosol)
   Genes: g.29709.CDS.994 or g.29709.CDS.343
   Rhea 36374; KEGG R01000; MetaNetX MNXR94796

2. 2-Oxobutanoate formate lyase (OBTFL), EC 2.3.1.54
   2-Oxobutanoate + CoA → Formate + Propanoyl-CoA  (cytosol)
   Genes: g.29709.CDS.1534
   MetaNetX MNXR3938

3. Phosphate acetyltransferase (PTA2), EC 2.3.1.8
   phosphate + Propanoyl-CoA → CoA + Propanoyl phosphate  (cytosol)
   Genes: g.29709.CDS.829
   MetaNetX MNXR4501

4. Propionate kinase (PPAKr), EC 2.7.2.1
   ADP + Propanoyl phosphate ⇌ ATP + Propionate  (cytosol)
   Genes: g.29709.CDS.267
   MetaNetX MNXR4375

5. S 2 Methyl 3 oxopropanoyl CoA pyruvate carboxyltransferase (PYRCT)
   (S)-methylmalonyl-CoA(5-) + Pyruvate ⇌ Oxaloacetate + Propanoyl-CoA  (cytosol)
   Genes: g.29709.CDS.2050
   MetaNetX MNXR84576

6. Malonyl CoA pyruvate carboxytransferase (MALCOAPYRCT)
   Malonyl-CoA + Pyruvate ⇌ Acetyl-CoA + Oxaloacetate  (cytosol)
   Genes: g.29709.CDS.2050
   MetaNetX MNXR14578

7. 2-methylcitrate dehydratase (MCITD), EC 4.2.1.79
   2-methylcitrate(3-) → (Z)-but-2-ene-1,2,3-tricarboxylate + H2O  (cytosol)
   Genes: g.29709.CDS.1994
   MetaNetX MNXR33677

8. 3-Oxopropanoate:NADP+ oxidoreductase (decarboxylating, CoA-acetylating) (MMSAD5)
   CoA + 3-oxopropanoate + NADP+ ⇌ H+ + Malonyl-CoA + NADPH  (cytosol)
   Genes: g.29709.CDS.117
   MetaNetX MNXR8994

Genes: g.29709.CDS.994, g.29709.CDS.343, g.29709.CDS.2050, g.29709.CDS.1994, g.29709.CDS.117, g.29709.CDS.1534, g.29709.CDS.267, g.29709.CDS.829